MapMan bin: Protein modification > phosphorylation > protein kinase (CDC7)
Species: Setaria italica
Database: MapMan bin assignment (PLAZA 5.0)
Identifier: 18.4.10
Parent bin: Protein modification > phosphorylation

Genes assigned to this bin (1):
- Seita.9G319400
